Chromatin organisation > chromatin structure > structure modulation
Hordeum vulgare, MapMan bin assignment (PLAZA 5.0)

Identifier: 12.1.4
Parent bin: Chromatin organisation > chromatin structure
Child terms with annotated genes: Chromatin organisation > chromatin structure > structure modulation > regulatory factor (DEK) (3)

Chromatin organisation > chromatin structure > structure modulation > regulatory factor (DEK) (3):
Horvu_MOREX_3H01G595700, Horvu_MOREX_5H01G063400, Horvu_MOREX_4H01G218300
